Pantothenate and CoA biosynthesis - Cronobacter condimenti
KEGG pathway ccon00770
Organism: Cronobacter condimenti (Prokaryotes > Bacteria > Enterobacteria > Cronobacter)
The steps and any description are KEGG's general ones. This genome's genes are matched to them by orthology.
Class: Metabolism > Metabolism of cofactors and vitamins

## Pantothenate biosynthesis, valine/L-aspartate => pantothenate (module M00119, complete in this genome)
1) L-Valine <=> 3-Methyl-2-oxobutanoic acid. L-Valine + 2-Oxoglutarate <=> 3-Methyl-2-oxobutanoic acid + L-Glutamate (R01214, EC 2.6.1.42). Catalysed by branched-chain amino acid aminotransferase: AFK62_01215.
2) 3-Methyl-2-oxobutanoic acid => 2-Dehydropantoate. 5,10-Methylenetetrahydrofolate + 3-Methyl-2-oxobutanoic acid + H2O <=> Tetrahydrofolate + 2-Dehydropantoate (R01226, EC 2.1.2.11). Catalysed by 3-methyl-2-oxobutanoate hydroxymethyltransferase: panB (AFK62_03885).
3) 2-Dehydropantoate <=> (R)-Pantoate. (R)-Pantoate + NADP+ <=> 2-Dehydropantoate + NADPH + H+ (R02472, EC 1.1.1.169). Catalysed by 2-dehydropantoate 2-reductase: AFK62_05055.
4) New starting compound: L-Aspartate => beta-Alanine. L-Aspartate <=> beta-Alanine + CO2 (R00489, EC 4.1.1.11). Catalysed by aspartate 1-decarboxylase: AFK62_03870.
5) (R)-Pantoate + beta-Alanine => Pantothenate. ATP + (R)-Pantoate + beta-Alanine <=> AMP + Diphosphate + Pantothenate (R02473, EC 6.3.2.1). Catalysed by pantoate--beta-alanine ligase: panC (AFK62_03875).

## Coenzyme A biosynthesis, pantothenate => CoA (module M00120, complete in this genome)
1) Pantothenate => D-4'-Phosphopantothenate. ATP + Pantothenate <=> ADP + D-4'-Phosphopantothenate (R03018, EC 2.7.1.33). Catalysed by type I pantothenate kinase: AFK62_01625.
2) D-4'-Phosphopantothenate => (R)-4'-Phosphopantothenoyl-L-cysteine. CTP + D-4'-Phosphopantothenate + L-Cysteine <=> CMP + Diphosphate + (R)-4'-Phosphopantothenoyl-L-cysteine (R04231, EC 6.3.2.5). Catalysed by phosphopantothenoylcysteine decarboxylase / phosphopantothenate---cysteine ligase: AFK62_19645.
3) (R)-4'-Phosphopantothenoyl-L-cysteine => Pantetheine 4'-phosphate. (R)-4'-Phosphopantothenoyl-L-cysteine <=> Pantetheine 4'-phosphate + CO2 (R03269, EC 4.1.1.36). Catalysed by phosphopantothenoylcysteine decarboxylase / phosphopantothenate---cysteine ligase: AFK62_19645.
4) Pantetheine 4'-phosphate <=> Dephospho-CoA. ATP + Pantetheine 4'-phosphate <=> Diphosphate + Dephospho-CoA (R03035, EC 2.7.7.3). Catalysed by pantetheine-phosphate adenylyltransferase: coaD (AFK62_19620).
5) Dephospho-CoA => CoA. ATP + Dephospho-CoA <=> ADP + CoA (R00130, EC 2.7.1.24). Catalysed by dephospho-CoA kinase: coaE (AFK62_03725).

## Further reactions
- Pantetheine 4'-phosphate <=> Dephospho-CoA. Dephospho-CoA + H2O <=> Pantetheine 4'-phosphate + AMP (R03036, EC 3.6.1.9). Catalysed by nucleoside triphosphate diphosphatase: mazG (AFK62_15765).
- CoA + Apo-[acyl-carrier protein] => Acyl-carrier protein + Adenosine 3',5'-bisphosphate. CoA + Apo-[acyl-carrier protein] <=> Adenosine 3',5'-bisphosphate + Acyl-carrier protein (R01625, EC 2.7.8.7). Catalysed by holo-[acyl-carrier protein] synthase: acpS (AFK62_14940); enterobactin synthetase component D / holo-[acyl-carrier protein] synthase: AFK62_05615.
- Acyl-carrier protein => Pantetheine 4'-phosphate + Apo-[acyl-carrier protein]. Acyl-carrier protein + H2O <=> Pantetheine 4'-phosphate + Apo-[acyl-carrier protein] (R01623, EC 3.1.4.14). Catalysed by acyl carrier protein phosphodiesterase: AFK62_04955.
- Pyruvate => (S)-2-Acetolactate. (S)-2-Acetolactate + CO2 <=> 2 Pyruvate (R00226, EC 2.2.1.6). Catalysed by acetolactate synthase I/II/III large subunit: AFK62_01205, AFK62_03605, AFK62_14175; acetolactate synthase I/III small subunit: ilvH (AFK62_03610); acetolactate synthase II small subunit: ilvM (AFK62_01210).
- (S)-2-Acetolactate => (R)-2,3-Dihydroxy-3-methylbutanoate. (R)-2,3-Dihydroxy-3-methylbutanoate + NADP+ <=> (S)-2-Acetolactate + NADPH + H+ (R04439, EC 1.1.1.86). Catalysed by ketol-acid reductoisomerase: AFK62_01235.
- (R)-2,3-Dihydroxy-3-methylbutanoate => 3-Methyl-2-oxobutanoic acid. (R)-2,3-Dihydroxy-3-methylbutanoate <=> 3-Methyl-2-oxobutanoic acid + H2O (R04441, EC 4.2.1.9). Catalysed by dihydroxy-acid dehydratase: AFK62_01220.
- Pantetheine => Pantetheine 4'-phosphate. ATP + Pantetheine <=> ADP + Pantetheine 4'-phosphate (R02971, EC 2.7.1.33). Catalysed by type I pantothenate kinase: AFK62_01625.
- N-((R)-Pantothenoyl)-L-cysteine => (R)-4'-Phosphopantothenoyl-L-cysteine. ATP + N-((R)-Pantothenoyl)-L-cysteine <=> ADP + (R)-4'-Phosphopantothenoyl-L-cysteine (R04391, EC 2.7.1.33). Catalysed by type I pantothenate kinase: AFK62_01625.

## Other genes on the map
- /: holo-[acyl-carrier protein] synthase [EC:6.3.2.14 2.7.8.7]

## Modules complete in this genome
- Valine/isoleucine biosynthesis, pyruvate => valine / 2-oxobutanoate => isoleucine (M00019)
- Pantothenate biosynthesis, valine/L-aspartate => pantothenate (M00119)
- Coenzyme A biosynthesis, pantothenate => CoA (M00120)
